Na+-translocating NADH dehydrogenase in Trichormus variabilis ATCC 29413

Genome GCF_000204075.1 (Cyanobacteriota); 1 of 7 orthologous groups present.

- NqrB, Na+-transporting NADH:ubiquinone oxidoreductase, subunit NqrB (COG1805; EC 7.2.1.1): AVA_RS25205 (WP_011321619.1, 292 aa)
Not found in this genome: NqrA (COG1726), NqrC (COG2869), NqrD (COG1347), NqrE (COG2209), NqrF (COG2871), NqrM (COG2991)
